# Amino acid metabolism > biosynthesis > glutamate family > histidine > ribose-phosphate diphosphokinase

Organism: Spirodela polyrhiza
Source: MapMan bin assignment (PLAZA 5.0)

Genes assigned to this bin (2):
- Spipo14G0033100
- Spipo16G0055600

Identifier: 4.1.1.2.1
Parent bin: Amino acid metabolism > biosynthesis > glutamate family > histidine
